Organism: Petunia axillaris
Source: MapMan bin assignment (PLAZA 5.0)

Genes assigned to this bin (6):
Peaxi162Scf00209g00331, Peaxi162Scf00252g00081, Peaxi162Scf00252g00712, Peaxi162Scf00174g00137, Peaxi162Scf00991g00317, Peaxi162Scf00252g00816

MapMan bin: Carbohydrate metabolism > starch metabolism > degradation > hydrolysis and phosphorolysis > amylase activities > alpha amylase
Identifier: 3.2.3.3.1.1
Parent bin: Carbohydrate metabolism > starch metabolism > degradation > hydrolysis and phosphorolysis > amylase activities
